Thiamine diphosphate biosynthesis in Streptomyces wuyuanensis

Class: Cofactor biosynthesis. Proteins placed by automatic annotation (unreviewed entries).

Sub-pathway: 4-amino-2-methyl-5-diphosphomethylpyrimidine from 5-amino-1-(5-phospho-D-ribosyl)imidazole
Step 2 of 3: hydroxymethylpyrimidine kinase (EC 2.7.1.49); phosphooxymethylpyrimidine kinase (EC 2.7.4.7). Genes: SAMN05444921_105200 (A0A1G9RG81)
  4-amino-5-hydroxymethyl-2-methylpyrimidine + ATP = 4-amino-2-methyl-5-(phosphooxymethyl)pyrimidine + ADP + H(+) [RHEA:23096]
  4-amino-2-methyl-5-(phosphooxymethyl)pyrimidine + ATP = 4-amino-2-methyl-5-(diphosphooxymethyl)pyrimidine + ADP [RHEA:19893]

Sub-pathway: thiamine phosphate from 4-amino-2-methyl-5-diphosphomethylpyrimidine and 4-methyl-5-(2-phosphoethyl)-thiazole
Step 1 of 1: thiamine phosphate synthase (EC 2.5.1.3). Genes: thiE (SAMN05444921_104315, A0A1G9QWE4)
  2-[(2R,5Z)-2-carboxy-4-methylthiazol-5(2H)-ylidene]ethyl phosphate + 4-amino-2-methyl-5-(diphosphooxymethyl)pyrimidine + 2 H(+) = thiamine phosphate + CO2 + diphosphate [RHEA:47844]
  4-methyl-5-(2-phosphooxyethyl)-thiazole + 4-amino-2-methyl-5-(diphosphooxymethyl)pyrimidine + H(+) = thiamine phosphate + diphosphate [RHEA:22328]
  2-(2-carboxy-4-methylthiazol-5-yl)ethyl phosphate + 4-amino-2-methyl-5-(diphosphooxymethyl)pyrimidine + 2 H(+) = thiamine phosphate + CO2 + diphosphate [RHEA:47848]

Sub-pathway: thiamine diphosphate from thiamine phosphate
Step 1 of 1: thiamine-phosphate kinase (EC 2.7.4.16). Genes: thiL (SAMN05444921_105199, A0A1G9RFZ0)
  thiamine phosphate + ATP = thiamine diphosphate + ADP [RHEA:15913]

Not placed at a step:
Member: glycine oxidase (EC 1.4.3.19). Genes: SAMN05444921_104320 (A0A1G9QW68)
  glycine + O2 + H2O = glyoxylate + H2O2 + NH4(+) [RHEA:11532]
Member: phosphomethylpyrimidine synthase (EC 4.1.99.17). Genes: thiC (SAMN05444921_110167, A0A1G9UHW5)
  5-amino-1-(5-phospho-beta-D-ribosyl)imidazole + S-adenosyl-L-methionine = 4-amino-2-methyl-5-(phosphooxymethyl)pyrimidine + CO + 5'-deoxyadenosine + formate + L-methionine + 3 H(+) [RHEA:24840]
Member: thiazole synthase (EC 2.8.1.10). Genes: thiG (SAMN05444921_104322, A0A1G9QW82)
  [ThiS sulfur-carrier protein]-C-terminal-Gly-aminoethanethioate + 2-iminoacetate + 1-deoxy-D-xylulose 5-phosphate = [ThiS sulfur-carrier protein]-C-terminal Gly-Gly + 2-[(2R,5Z)-2-carboxy-4-methylthiazol-5(2H)-ylidene]ethyl phosphate + 2 H2O + H(+) [RHEA:26297]
